Tricarboxylic acid cycle in Sporisorium graminicola

Class: Carbohydrate metabolism. Proteins placed by automatic annotation (unreviewed entries).

Sub-pathway: succinate from succinyl-CoA (ligase route)
Step 1 of 1: succinate--CoA ligase (ADP-forming) (EC 6.2.1.5). Genes: EX895_004467 (A0A4U7KS08), EX895_000594 (A0A4U7L1I3)
  succinate + ATP + CoA = succinyl-CoA + ADP + phosphate [RHEA:17661]

Sub-pathway: fumarate from succinate (eukaryal route)
Step 1 of 1: succinate dehydrogenase (EC 1.3.5.1). Genes: EX895_006026 (A0A4U7KM77), EX895_006362 (A0A4U7KQL0)
  a quinone + succinate = fumarate + a quinol [RHEA:40523]
